Pathway: Quorum sensing - Shewanella sp. FDAARGOS_354
KEGG pathway shf02024
Organism: Shewanella sp. FDAARGOS_354 (Prokaryotes > Bacteria > other Gammaproteobacteria > Shewanella)
Projected from a reference pathway through KEGG orthologs, so not all of it need apply to this organism.
Class: Cellular Processes > Cellular community - prokaryotes

Quorum sensing (QS) is a regulatory system that allows bacteria to share information about cell density and adjust gene expression accordingly. All QS bacteria produce and release chemical signal molecules called autoinducers (AIs) that increase in concentration as a function of cell density. The most commonly studied AIs belong to one of the following three categories: acylated homoserine lactones, also referred to as AI-1, used by Gram-negative bacteria; peptide signals, used by Gram-positive bacteria; and AI-2, used by both Gram-negative and Gram-positive bacteria. QS can be divided into at least 4 steps: production of AIs by the bacterial cell; release of AIs, either actively or passively, into the surrounding environment; recognition of AIs by specific receptors; and leading to changes in gene regulation once they exceed a threshold concentration. The processes controlled by QS include virulence, competence, conjugation, antibiotic production, motility, sporulation, and biofilm formation.

[Interactions and regulation (reference wiring, genes placed by orthology)]
CEQ32_05640 [qseC] activates CEQ32_05645 [qseB] and CEQ32_16555 [kdpE] by phosphorylation.
CEQ32_11060 [luxS] is linked to R-THMF (relation type not given).

[Genes]
CEQ32_11060: S-ribosylhomocysteine lyase [K07173; EC 4.4.1.21]
CEQ32_13090: RNA-binding protein Hfq [K03666]
CEQ32_01735: anthranilate synthase component 1 [K01657; EC 4.1.3.27]
CEQ32_01730: type 1 glutamine amidotransferase [K01658; EC 4.1.3.27]
CEQ32_02950: 3-deoxy-7-phosphoheptulonate synthase [K01626; EC 2.5.1.54]
CEQ32_09150: 3-deoxy-7-phosphoheptulonate synthase [K01626; EC 2.5.1.54]
CEQ32_12665: 3-deoxy-7-phosphoheptulonate synthase [K01626; EC 2.5.1.54]
CEQ32_05640: two-component sensor histidine kinase [K07645; EC 2.7.13.3]
CEQ32_05645: DNA-binding response regulator [K07666]
CEQ32_16555: DNA-binding response regulator [K07667]
CEQ32_03880: long-chain-fatty-acid--CoA ligase FadD [K01897; EC 6.2.1.3]
CEQ32_11175: long-chain fatty acid--CoA ligase [K01897; EC 6.2.1.3]
CEQ32_16650: long-chain fatty acid--CoA ligase [K01897; EC 6.2.1.3]
CEQ32_14245: AMP-dependent synthetase [K01897; EC 6.2.1.3]
CEQ32_12990: cAMP-activated global transcriptional regulator CRP [K10914]
ribA (CEQ32_02335): GTP cyclohydrolase II [K01497; EC 3.5.4.25]
ribD (CEQ32_21770): bifunctional diaminohydroxyphosphoribosylaminopyrimidine deaminase/5-amino-6-(5-phosphoribosylamino)uracil reductase RibD [K11752; EC 3.5.4.26, 1.1.1.193]
CEQ32_10130: multidrug transporter [K18139]
CEQ32_16245: membrane protein insertase YidC [K03217]
CEQ32_17195: preprotein translocase subunit SecE [K03073]
CEQ32_10550: preprotein translocase subunit SecG [K03075]
CEQ32_17360: preprotein translocase subunit SecY [K03076]
CEQ32_01260: preprotein translocase subunit YajC [K03210]
CEQ32_18715: preprotein translocase subunit SecA [K03070; EC 7.4.2.8]
CEQ32_15130: signal recognition particle-docking protein FtsY [K03110]
CEQ32_16505: protein-export protein SecB [K03071]
CEQ32_09180: signal recognition particle protein [K03106; EC 3.6.5.4]
